AGORA2 Clostridioides difficile ERR1204032: Glycine, serine, alanine, and threonine metabolism
Organism: Clostridioides difficile ERR1204032
17 reactions and 22 genes.

1. aspartate kinase, irreversible (ASPKi)
   L-aspartate + ATP => 4-Phospho-L-aspartate + ADP  (cytosol)
   Genes: ERR1204032.contigs.RAST.CDS.683 or ERR1204032.contigs.RAST.CDS.1944

2. aspartate-semialdehyde dehydrogenase (ASAD), EC 1.2.1.11
   L-Aspartate 4-semialdehyde + Nicotinamide adenine dinucleotide phosphate + hydrogenphosphate <=> 4-Phospho-L-aspartate + proton + Nicotinamide adenine dinucleotide phosphate - reduced  (cytosol)
   Genes: ERR1204032.contigs.RAST.CDS.2943
   MetaNetX MNXR832

3. homoserine dehydrogenase (NADH) (HSDx), EC 1.1.1.3
   L-homoserine + Nicotinamide adenine dinucleotide <=> L-Aspartate 4-semialdehyde + proton + Nicotinamide adenine dinucleotide - reduced  (cytosol)
   Genes: ERR1204032.contigs.RAST.CDS.3271 or ERR1204032.contigs.RAST.CDS.3397 or ERR1204032.contigs.RAST.CDS.1859
   MetaNetX MNXR3044

4. homoserine dehydrogenase (NADPH) (HSDy), EC 1.1.1.3
   L-homoserine + Nicotinamide adenine dinucleotide phosphate <=> L-Aspartate 4-semialdehyde + proton + Nicotinamide adenine dinucleotide phosphate - reduced  (cytosol)
   Genes: ERR1204032.contigs.RAST.CDS.3271 or ERR1204032.contigs.RAST.CDS.1859 or ERR1204032.contigs.RAST.CDS.3397
   MetaNetX MNXR3045

5. homoserine kinase (HSK), EC 2.7.1.39
   ATP + L-homoserine => ADP + proton + O-phosphonato-L-homoserine(2-)  (cytosol)
   Genes: ERR1204032.contigs.RAST.CDS.2341
   Rhea 13988; KEGG R01771; MetaNetX MNXR100737

6. Threonine Synthase (THRS), EC 4.2.3.1
   Water + O-phosphonato-L-homoserine(2-) => hydrogenphosphate + L-threonine  (cytosol)
   Genes: ERR1204032.contigs.RAST.CDS.2340
   KEGG R01466; MetaNetX MNXR104846

7. Threonine aldolase (THRAi)
   L-threonine => Acetaldehyde + Glycine  (cytosol)
   Genes: ERR1204032.contigs.RAST.CDS.2263

8. glycine-cleavage complex (GCCa), EC 1.4.4.2
   Glycine + proton + Lipoylprotein => S-Aminomethyldihydrolipoylprotein + Carbon dioxide  (cytosol)
   Genes: ERR1204032.contigs.RAST.CDS.3188 or ERR1204032.contigs.RAST.CDS.3189
   MetaNetX MNXR55549

9. glycine cleavage complex (GCCb), EC 2.1.2.10
   S-Aminomethyldihydrolipoylprotein + 5,6,7,8-Tetrahydrofolate => Dihydrolipolprotein + 5,10-Methylenetetrahydrofolate + Ammonium  (cytosol)
   Genes: ERR1204032.contigs.RAST.CDS.2633 and unknown gene
   MetaNetX MNXR82977

10. glycine-cleavage complex (GCCc), EC 1.8.1.4
   Dihydrolipolprotein + Nicotinamide adenine dinucleotide => proton + Lipoylprotein + Nicotinamide adenine dinucleotide - reduced  (cytosol)
   Genes: ERR1204032.contigs.RAST.CDS.2627 or (unknown gene and ERR1204032.contigs.RAST.CDS.2633) or (ERR1204032.contigs.RAST.CDS.3189 and ERR1204032.contigs.RAST.CDS.2633 and ERR1204032.contigs.RAST.CDS.3188)
   MetaNetX MNXR2572

11. L-threonine dehydrogenase (THRD), EC 1.1.1.103
   Nicotinamide adenine dinucleotide + L-threonine => L-2-amino-3-oxobutanoic acid + proton + Nicotinamide adenine dinucleotide - reduced  (cytosol)
   Genes: ERR1204032.contigs.RAST.CDS.1574
   MetaNetX MNXR69968

12. L-Threonine Deaminase (THRD_L), EC 4.3.1.19
   L-threonine => 2-Oxobutanoate + Ammonium  (cytosol)
   Genes: ERR1204032.contigs.RAST.CDS.3503
   KEGG R00996; MetaNetX MNXR104714

13. 2-Oxobutanoate Dehydrogenase, Cytosolic (OBDHc)
   2-Oxobutanoate + Coenzyme A + Nicotinamide adenine dinucleotide => Carbon dioxide + Nicotinamide adenine dinucleotide - reduced + Propanoyl-CoA  (cytosol)
   MetaNetX MNXR102133

14. 3-Phospho-D-glycerateNAD+ 2-oxidoreductase (PGCDr), EC 1.1.1.95
   3-Phospho-D-glycerate + Nicotinamide adenine dinucleotide <=> 3-phosphonatooxypyruvate(3-) + proton + Nicotinamide adenine dinucleotide - reduced  (cytosol)
   Genes: ERR1204032.contigs.RAST.CDS.2810 or ERR1204032.contigs.RAST.CDS.3033
   MetaNetX MNXR4184

15. Phosphoserine Phosphatase (L-Serine) (PSP_L), EC 3.1.3.3
   Water + O-Phospho-L-serine => hydrogenphosphate + L-serine  (cytosol)
   Genes: ERR1204032.contigs.RAST.CDS.988 or ERR1204032.contigs.RAST.CDS.2798
   Rhea 21211; KEGG R00582; MetaNetX MNXR103260

16. glycine hydroxymethyltransferase (GHMT2)
   L-serine + 5,6,7,8-Tetrahydrofolate => Glycine + Water + 5,10-Methylenetetrahydrofolate  (cytosol)
   Genes: ERR1204032.contigs.RAST.CDS.3757 or ERR1204032.contigs.RAST.CDS.643

17. serine-pyruvate aminotransferase (SPTc), EC 2.6.1.51
   Pyruvate + L-serine <=> L-alanine + 3-hydroxypyruvate  (cytosol)
   Genes: ERR1204032.contigs.RAST.CDS.2809 and unknown gene
   KEGG R00585; MetaNetX MNXR104504